L-phenylalanine biosynthesis in Tetrapisispora phaffii CBS 4417

Class: Amino-acid biosynthesis. Proteins placed by automatic annotation (unreviewed entries).

Other members. Genes: TPHA0A00400 (TPHA_0A00400, G8BMJ7)
